Glycine, serine, alanine, and threonine metabolism in Enterococcus pallens ATCC BAA 351
Subsystem of AGORA2 Enterococcus pallens ATCC BAA 351, a genome-scale metabolic model of Enterococcus pallens ATCC BAA 351, version 2.01. It holds 18 reactions and 32 genes.

reaction | equation | compartment | EC | gene rule | PMID
ASPKi: aspartate kinase, irreversible | L-aspartate + ATP -> 4-Phospho-L-aspartate + ADP | cytosol | - | I588_RS17145 | -
ASAD: aspartate-semialdehyde dehydrogenase | L-Aspartate 4-semialdehyde + NADP+ + phosphate <-> 4-Phospho-L-aspartate + H+ + NADPH | cytosol | 1.2.1.11 | I588_RS21920 | -
GCCb: glycine cleavage complex | S-Aminomethyldihydrolipoylprotein + 5,6,7,8-Tetrahydrofolate -> Dihydrolipolprotein + 5,10-Methylenetetrahydrofolate + Ammonium | cytosol | 2.1.2.10 | unknown gene and I588_RS06780 | -
GCCc: glycine-cleavage complex | Dihydrolipolprotein + NAD+ -> H+ + Lipoylprotein + NADH | cytosol | 1.8.1.4 | (unknown gene and I588_RS06780) or unknown genes and I588_RS06780) | -
GHMT2r: Glycine Hydroxymethyltransferase, Reversible | L-serine + 5,6,7,8-Tetrahydrofolate <-> Glycine + H2O + 5,10-Methylenetetrahydrofolate | cytosol | 2.1.2.1 | I588_RS06815 | -
GLYAT: glycine C-acetyltransferase | Acetyl-CoA + Glycine <-> L-2-amino-3-oxobutanoic acid + CoA | cytosol | 2.3.1.29 | I588_RS10000 | -
HSDx: homoserine dehydrogenase (NADH) | L-homoserine + NAD+ <-> L-Aspartate 4-semialdehyde + H+ + NADH | cytosol | 1.1.1.3 | I588_RS16700 | -
HSDy: homoserine dehydrogenase (NADPH) | L-homoserine + NADP+ <-> L-Aspartate 4-semialdehyde + H+ + NADPH | cytosol | 1.1.1.3 | I588_RS16700 | -
HSK: homoserine kinase | ATP + L-homoserine -> ADP + H+ + O-phosphonato-L-homoserine(2-) | cytosol | 2.7.1.39 | I588_RS16690 | -
THRS: Threonine Synthase | H2O + O-phosphonato-L-homoserine(2-) -> phosphate + L-threonine | cytosol | 4.2.3.1 | I588_RS16695 | -
THRAi: Threonine aldolase | L-threonine -> Acetaldehyde + Glycine | cytosol | - | I588_RS05895 | -
THRD: L-threonine dehydrogenase | NAD+ + L-threonine -> L-2-amino-3-oxobutanoic acid + H+ + NADH | cytosol | 1.1.1.103 | I588_RS09995 | -
THRD_L: L-Threonine Deaminase | L-threonine -> 2-Oxobutanoate + Ammonium | cytosol | 4.3.1.19 | I588_RS21440 or I588_RS01665 | -
PGCDr: 3-Phospho-D-glycerateNAD+ 2-oxidoreductase | 3-Phospho-D-glycerate + NAD+ <-> 3-phosphonatooxypyruvate(3-) + H+ + NADH | cytosol | 1.1.1.95 | I588_RS14780 or I588_RS05590 or I588_RS14175 or I588_RS00445 or I588_RS08335 or I588_RS03570 or I588_RS06965 or I588_RS02130 or I588_RS10650 or I588_RS02840 or I588_RS15415 or I588_RS09710 or I588_RS25315 or I588_RS12735 or I588_RS19415 or I588_RS25440 | -
PSERT: Phosphoserine Transaminase | 3-phosphonatooxypyruvate(3-) + L-glutamate -> 2-Oxoglutarate + O-Phospho-L-serine | cytosol | 2.6.1.52 | I588_RS00440 | -
SPTc: serine-pyruvate aminotransferase | Pyruvate + L-serine <-> L-alanine + 3-hydroxypyruvate | cytosol | 2.6.1.51 | I588_RS02170 and I588_RS02170 | -
GLYD: glycerate dehydrogenase | H+ + 3-hydroxypyruvate + NADH <-> D-glycerate + NAD+ | cytosol | 1.1.1.29 | I588_RS02535 or I588_RS17845 | -
GLYDy: Glycerate dehydrogenase (NADP) | H+ + 3-hydroxypyruvate + NADPH <-> D-glycerate + NADP+ | cytosol | 1.1.1.79, 1.1.1.81 | I588_RS02535 or I588_RS17845 | -

Genes: I588_RS21920, I588_RS17145, I588_RS06780, I588_RS06815, I588_RS10000, I588_RS02535, I588_RS17845, I588_RS16700, I588_RS16690, I588_RS14780, I588_RS05590, I588_RS14175, I588_RS00445, I588_RS08335, I588_RS03570, I588_RS06965, I588_RS02130, I588_RS10650, I588_RS02840, I588_RS15415, I588_RS09710, I588_RS25315, I588_RS12735, I588_RS19415, I588_RS25440, I588_RS00440, I588_RS02170, I588_RS05895, I588_RS09995, I588_RS21440, I588_RS01665, I588_RS16695